Secondary metabolism > phenolics > flavonoid biosynthesis > polyketide/acetate pathway > hydroxyacyl-CoA dehydrogenase (HCD)
Coffea canephora, MapMan bin assignment (PLAZA 5.0)

Identifier: 9.2.2.1.2
Parent bin: Secondary metabolism > phenolics > flavonoid biosynthesis > polyketide/acetate pathway

Genes assigned to this bin (1):
- Cc09_g04300
